Regulon: LOC107783687 targets
Species: Nicotiana tabacum
Database: PlantRegMap

Genes with the motif in their promoter (1812):
ccmFc, LOC107758939, LOC107759010, LOC107759056, LOC107759134, LOC107759215, LOC107759227, LOC107759259, LOC107759316, LOC107759357, LOC107759369, LOC107759388, LOC107759392, LOC107759467, LOC107759625, LOC107759666, LOC107759722, LOC107759751, LOC107759856, LOC107759938, LOC107760088, LOC107760148, LOC107760207, LOC107760226, LOC107760256,
LOC107760381, LOC107760392, LOC107760398, LOC107760429, LOC107760437, LOC107760444, LOC107760461, LOC107760546, LOC107760565, LOC107760733, LOC107760747, LOC107760815, LOC107760846, LOC107760857, LOC107760965, LOC107761015, LOC107761030, LOC107761044, LOC107761095, LOC107761097, LOC107761113, LOC107761144, LOC107761160, LOC107761332, LOC107761347,
LOC107761409, LOC107761461, LOC107761492, LOC107761542, LOC107761578, LOC107761600, LOC107761668, LOC107761741, LOC107761747, LOC107761798, LOC107761858, LOC107761873, LOC107761934, LOC107761983, LOC107762024, LOC107762051, LOC107762092, LOC107762195, LOC107762249, LOC107762252, LOC107762355, LOC107762366, LOC107762390, LOC107762460, LOC107762535,
LOC107762546, LOC107762679, LOC107762732, LOC107762899, LOC107763010, LOC107763033, LOC107763099, LOC107763138, LOC107763153, LOC107763197, LOC107763210, LOC107763216, LOC107763287, LOC107763291, LOC107763298, LOC107763308, LOC107763483, LOC107763562, LOC107763566, LOC107763637, LOC107763682, LOC107763708, LOC107763800, LOC107763826, LOC107763909,
LOC107763963, LOC107764038, LOC107764064, LOC107764092, LOC107764110, LOC107764121, LOC107764122, LOC107764157, LOC107764225, LOC107764253, LOC107764323, LOC107764351, LOC107764372, LOC107764382, LOC107764435, LOC107764494, LOC107764536, LOC107764545, LOC107764572, LOC107764593, LOC107764596, LOC107764619, LOC107764642, LOC107764662, LOC107764697,
LOC107764729, LOC107764760, LOC107764805, LOC107764825, LOC107764854, LOC107764871, LOC107764877, LOC107764900, LOC107764924, LOC107765001, LOC107765068, LOC107765072, LOC107765092, LOC107765139, LOC107765184, LOC107765191, LOC107765297, LOC107765344, LOC107765410, LOC107765540, LOC107765577, LOC107765640, LOC107765681, LOC107765734, LOC107765744,
LOC107765779, LOC107765791, LOC107765803, LOC107765911, LOC107765965, LOC107765972, LOC107765981, LOC107766049, LOC107766069, LOC107766105, LOC107766107, LOC107766130, LOC107766140, LOC107766149, LOC107766177, LOC107766236, LOC107766249, LOC107766365, LOC107766370, LOC107766393, LOC107766424, LOC107766502, LOC107766562, LOC107766595, LOC107766628,
LOC107766631, LOC107766640, LOC107766649, LOC107766708, LOC107766741, LOC107766877, LOC107766922, LOC107766973, LOC107766991, LOC107767058, LOC107767088, LOC107767134, LOC107767174, LOC107767272, LOC107767346, LOC107767363, LOC107767451, LOC107767474, LOC107767491, LOC107767523, LOC107767552, LOC107767575, LOC107767639, LOC107767680, LOC107767767,
LOC107767848, LOC107767865, LOC107767947, LOC107767951, LOC107768007, LOC107768079, LOC107768170, LOC107768224, LOC107768251, LOC107768268, LOC107768314, LOC107768343, LOC107768387, LOC107768463, LOC107768476, LOC107768499, LOC107768515, LOC107768542, LOC107768557, LOC107768568, LOC107768607, LOC107768639, LOC107768655, LOC107768748, LOC107768888,
LOC107768910, LOC107768929, LOC107768943, LOC107768963, LOC107768973, LOC107768993, LOC107769022, LOC107769112, LOC107769123, LOC107769124, LOC107769163, LOC107769182, LOC107769204, LOC107769411, LOC107769483, LOC107769484, LOC107769492, LOC107769554, LOC107769555, LOC107769583, LOC107769599, LOC107769623, LOC107769625, LOC107769662, LOC107769714,
LOC107769737, LOC107769743, LOC107769780, LOC107769875, LOC107769883, LOC107769922, LOC107769970, LOC107770084, LOC107770196, LOC107770220, LOC107770261, LOC107770279, LOC107770353, LOC107770355, LOC107770356, LOC107770456, LOC107770461, LOC107770497, LOC107770530, LOC107770600, LOC107770635, LOC107770636, LOC107770653, LOC107770724, LOC107770929,
LOC107770940, LOC107770946, LOC107770950, LOC107770984, LOC107771096, LOC107771112, LOC107771276, LOC107771315, LOC107771327, LOC107771343, LOC107771356, LOC107771398, LOC107771426, LOC107771434, LOC107771444, LOC107771544, LOC107771589, LOC107771636, LOC107771656, LOC107771706, LOC107771726, LOC107771727, LOC107771734, LOC107771814, LOC107771816,
LOC107771840, LOC107771891, LOC107771949, LOC107771972, LOC107771976, LOC107772013, LOC107772069, LOC107772082, LOC107772167, LOC107772174, LOC107772195, LOC107772196, LOC107772245, LOC107772260, LOC107772333, LOC107772339, LOC107772364, LOC107772401, LOC107772402, LOC107772414, LOC107772420, LOC107772495, LOC107772510, LOC107772555, LOC107772565,
LOC107772580, LOC107772581, LOC107772607, LOC107772769, LOC107772845, LOC107772930, LOC107772945, LOC107772949, LOC107772961, LOC107773037, LOC107773302, LOC107773365, LOC107773401, LOC107773412, LOC107773448, LOC107773560, LOC107773670, LOC107773690, LOC107773731, LOC107773788, LOC107773815, LOC107773830, LOC107773858, LOC107773869, LOC107773899,
LOC107773997, LOC107774132, LOC107774199, LOC107774257, LOC107774275, LOC107774312, LOC107774334, LOC107774401, LOC107774427, LOC107774433, LOC107774523, LOC107774533, LOC107774536, LOC107774554, LOC107774637, LOC107774770, LOC107774825, LOC107774853, LOC107774895, LOC107774908, LOC107774914, LOC107775011, LOC107775023, LOC107775091, LOC107775100,
LOC107775101, LOC107775222, LOC107775227, LOC107775506, LOC107775559, LOC107775633, LOC107775635, LOC107775684, LOC107775685, LOC107775686, LOC107775687, LOC107775750, LOC107775753, LOC107775755, LOC107775762, LOC107775840, LOC107775854, LOC107775855, LOC107775895, LOC107775934, LOC107776033, LOC107776057, LOC107776059, LOC107776082, LOC107776114,
LOC107776234, LOC107776416, LOC107776417, LOC107776418, LOC107776445, LOC107776486, LOC107776554, LOC107776589, LOC107776602, LOC107776615, LOC107776637, LOC107776657, LOC107776726, LOC107776787, LOC107776792, LOC107776851, LOC107776892, LOC107776909, LOC107776917, LOC107776939, LOC107776957, LOC107776963, LOC107777092, LOC107777154, LOC107777180,
LOC107777398, LOC107777425, LOC107777448, LOC107777479, LOC107777480, LOC107777505, LOC107777528, LOC107777552, LOC107777556, LOC107777573, LOC107777654, LOC107777748, LOC107777931, LOC107777948, LOC107777963, LOC107778004, LOC107778016, LOC107778075, LOC107778083, LOC107778177, LOC107778191, LOC107778404, LOC107778436, LOC107778439, LOC107778519,
LOC107778521, LOC107778554, LOC107778568, LOC107778615, LOC107778616, LOC107778646, LOC107778668, LOC107778700, LOC107778705, LOC107778740, LOC107778774, LOC107778859, LOC107778862, LOC107778991, LOC107778999, LOC107779130, LOC107779133, LOC107779261, LOC107779275, LOC107779398, LOC107779416, LOC107779476, LOC107779558, LOC107779571, LOC107779606,
LOC107779683, LOC107779689, LOC107779716, LOC107779740, LOC107779755, LOC107779770, LOC107779870, LOC107779898, LOC107779997, LOC107780003, LOC107780012, LOC107780079, LOC107780111, LOC107780115, LOC107780304, LOC107780319, LOC107780321, LOC107780332, LOC107780339, LOC107780370, LOC107780393, LOC107780514, LOC107780596, LOC107780624, LOC107780631,
LOC107780646, LOC107780663, LOC107780675, LOC107780701, LOC107780706, LOC107780731, LOC107780749, LOC107780755, LOC107780796, LOC107780802, LOC107780814, LOC107780945, LOC107780957, LOC107780999, LOC107781003, LOC107781058, LOC107781082, LOC107781236, LOC107781243, LOC107781263, LOC107781304, LOC107781394, LOC107781457, LOC107781470, LOC107781480,
LOC107781511, LOC107781584, LOC107781618, LOC107781649, LOC107781738, LOC107781745, LOC107781748, LOC107781749, LOC107781864, LOC107781896, LOC107781972, LOC107781973, LOC107781975, LOC107782012, LOC107782069, LOC107782164, LOC107782166, LOC107782243, LOC107782328, LOC107782332, LOC107782411, LOC107782470, LOC107782496, LOC107782503, LOC107782568,
LOC107782645, LOC107782679, LOC107782772, LOC107782779, LOC107782792, LOC107782879, LOC107782882, LOC107782897, LOC107782957, LOC107782958, LOC107782962, LOC107783117, LOC107783120, LOC107783133, LOC107783136, LOC107783137, LOC107783221, LOC107783249, LOC107783257, LOC107783262, LOC107783283, LOC107783298, LOC107783408, LOC107783431, LOC107783500,
LOC107783523, LOC107783544, LOC107783636, LOC107783770, LOC107783842, LOC107783907, LOC107783969, LOC107783970, LOC107783993, LOC107784010, LOC107784039, LOC107784080, LOC107784082, LOC107784099, LOC107784116, LOC107784140, LOC107784172, LOC107784209, LOC107784221, LOC107784234, LOC107784332, LOC107784401, LOC107784421, LOC107784486, LOC107784541,
LOC107784673, LOC107784694, LOC107784723, LOC107784739, LOC107784781, LOC107784839, LOC107785018, LOC107785175, LOC107785182, LOC107785184, LOC107785238, LOC107785316, LOC107785329, LOC107785330, LOC107785405, LOC107785558, LOC107785573, LOC107785575, LOC107785622, LOC107785692, LOC107785760, LOC107785791, LOC107785798, LOC107785910, LOC107785918,
LOC107785958, LOC107785965, LOC107786029, LOC107786033, LOC107786111, LOC107786145, LOC107786173, LOC107786177, LOC107786273, LOC107786295, LOC107786341, LOC107786391, LOC107786394, LOC107786434, LOC107786530, LOC107786547, LOC107786549, LOC107786635, LOC107786651, LOC107786679, LOC107786726, LOC107786852, LOC107786879, LOC107786918, LOC107787050,
LOC107787053, LOC107787110, LOC107787114, LOC107787137, LOC107787185, LOC107787211, LOC107787250, LOC107787279, LOC107787306, LOC107787348, LOC107787357, LOC107787362, LOC107787401, LOC107787412, LOC107787551, LOC107787561, LOC107787692, LOC107787709, LOC107787764, LOC107787777, LOC107787888, LOC107787895, LOC107787908, LOC107787919, LOC107787944,
LOC107787967, LOC107788011, LOC107788018, LOC107788031, LOC107788039, LOC107788103, LOC107788154, LOC107788162, LOC107788178, LOC107788190, LOC107788232, LOC107788233, LOC107788254, LOC107788307, LOC107788456, LOC107788472, LOC107788656, LOC107788663, LOC107788729, LOC107788735, LOC107788764, LOC107788858, LOC107788885, LOC107788952, LOC107789066,
LOC107789068, LOC107789086, LOC107789129, LOC107789133, LOC107789145, LOC107789147, LOC107789178, LOC107789216, LOC107789287, LOC107789289, LOC107789308, LOC107789397, LOC107789403, LOC107789409, LOC107789428, LOC107789454, LOC107789529, LOC107789542, LOC107789550, LOC107789562, LOC107789586, LOC107789666, LOC107789723, LOC107789780, LOC107789784,
LOC107789795, LOC107789802, LOC107789829, LOC107790001, LOC107790018, LOC107790036, LOC107790052, LOC107790095, LOC107790134, LOC107790136, LOC107790175, LOC107790190, LOC107790236, LOC107790265, LOC107790301, LOC107790338, LOC107790350, LOC107790402, LOC107790406, LOC107790442, LOC107790443, LOC107790449, LOC107790462, LOC107790546, LOC107790551,
LOC107790568, LOC107790617, LOC107790693, LOC107790695, LOC107790801, LOC107790822, LOC107790823, LOC107790838, LOC107790839, LOC107790843, LOC107790856, LOC107791014, LOC107791056, LOC107791065, LOC107791066, LOC107791075, LOC107791094, LOC107791175, LOC107791205, LOC107791277, LOC107791313, LOC107791338, LOC107791364, LOC107791388, LOC107791411,
LOC107791419, LOC107791426, LOC107791499, LOC107791505, LOC107791541, LOC107791597, LOC107791627, LOC107791664, LOC107791668, LOC107791675, LOC107791729, LOC107791740, LOC107791789, LOC107791807, LOC107791840, LOC107791887, LOC107791904, LOC107792050, LOC107792070, LOC107792089, LOC107792115, LOC107792123, LOC107792131, LOC107792139, LOC107792152,
LOC107792168, LOC107792234, LOC107792254, LOC107792337, LOC107792362, LOC107792406, LOC107792438, LOC107792443, LOC107792449, LOC107792522, LOC107792572, LOC107792593, LOC107792630, LOC107792647, LOC107792657, LOC107792665, LOC107792691, LOC107792732, LOC107792778, LOC107792821, LOC107792832, LOC107792957, LOC107792968, LOC107792999, LOC107793025,
LOC107793046, LOC107793154, LOC107793160, LOC107793182, LOC107793199, LOC107793221, LOC107793222, LOC107793230, LOC107793337, LOC107793357, LOC107793390, LOC107793395, LOC107793478, LOC107793480, LOC107793550, LOC107793559, LOC107793576, LOC107793586, LOC107793607, LOC107793635, LOC107793675, LOC107793732, LOC107793778, LOC107793809, LOC107793826,
LOC107793833, LOC107793870, LOC107793975, LOC107794071, LOC107794073, LOC107794085, LOC107794090, LOC107794153, LOC107794231, LOC107794319, LOC107794336, LOC107794359, LOC107794391, LOC107794392, LOC107794434, LOC107794458, LOC107794466, LOC107794556, LOC107794607, LOC107794610, LOC107794616, LOC107794673, LOC107794768, LOC107794837, LOC107794841,
LOC107794866, LOC107794872, LOC107794878, LOC107794924, LOC107794938, LOC107795120, LOC107795156, LOC107795212, LOC107795333, LOC107795339, LOC107795343, LOC107795366, LOC107795402, LOC107795430, LOC107795459, LOC107795486, LOC107795547, LOC107795563, LOC107795573, LOC107795574, LOC107795578, LOC107795644, LOC107795648, LOC107795700, LOC107795761,
LOC107795866, LOC107795911, LOC107795960, LOC107796001, LOC107796032, LOC107796061, LOC107796069, LOC107796128, LOC107796160, LOC107796266, LOC107796269, LOC107796325, LOC107796379, LOC107796382, LOC107796450, LOC107796494, LOC107796519, LOC107796620, LOC107796632, LOC107796640, LOC107796663, LOC107796665, LOC107796683, LOC107796699, LOC107796820,
LOC107796944, LOC107796956, LOC107797061, LOC107797076, LOC107797151, LOC107797255, LOC107797281, LOC107797311, LOC107797327, LOC107797348, LOC107797367, LOC107797555, LOC107797594, LOC107797651, LOC107797657, LOC107797671, LOC107797675, LOC107797685, LOC107797693, LOC107797792, LOC107797843, LOC107797915, LOC107797916, LOC107797952, LOC107797961,
LOC107798007, LOC107798013, LOC107798068, LOC107798172, LOC107798195, LOC107798244, LOC107798297, LOC107798298, LOC107798300, LOC107798322, LOC107798352, LOC107798397, LOC107798439, LOC107798446, LOC107798494, LOC107798513, LOC107798533, LOC107798547, LOC107798566, LOC107798685, LOC107798725, LOC107798840, LOC107798871, LOC107798914, LOC107798967,
LOC107798994, LOC107799153, LOC107799189, LOC107799276, LOC107799282, LOC107799328, LOC107799330, LOC107799348, LOC107799386, LOC107799459, LOC107799502, LOC107799509, LOC107799656, LOC107799665, LOC107799850, LOC107799858, LOC107799895, LOC107799994, LOC107799998, LOC107799999, LOC107800004, LOC107800032, LOC107800034, LOC107800068, LOC107800184,
LOC107800244, LOC107800265, LOC107800426, LOC107800533, LOC107800534, LOC107800560, LOC107800568, LOC107800588, LOC107800679, LOC107800812, LOC107800813, LOC107800846, LOC107800879, LOC107800883, LOC107800911, LOC107800923, LOC107800986, LOC107801008, LOC107801020, LOC107801047, LOC107801153, LOC107801165, LOC107801222, LOC107801286, LOC107801320,
LOC107801341, LOC107801443, LOC107801482, LOC107801540, LOC107801544, LOC107801577, LOC107801584, LOC107801597, LOC107801606, LOC107801745, LOC107801750, LOC107801766, LOC107801931, LOC107801945, LOC107801948, LOC107801953, LOC107801964, LOC107801971, LOC107802032, LOC107802095, LOC107802098, LOC107802108, LOC107802222, LOC107802235, LOC107802239,
LOC107802253, LOC107802261, LOC107802294, LOC107802370, LOC107802699, LOC107802801, LOC107802872, LOC107802899, LOC107802925, LOC107802929, LOC107802952, LOC107802965, LOC107803118, LOC107803157, LOC107803161, LOC107803168, LOC107803169, LOC107803267, LOC107803277, LOC107803339, LOC107803363, LOC107803380, LOC107803458, LOC107803501, LOC107803553,
LOC107803565, LOC107803593, LOC107803606, LOC107803621, LOC107803633, LOC107803669, LOC107803759, LOC107803781, LOC107803819, LOC107803870, LOC107803923, LOC107803939, LOC107803997, LOC107804083, LOC107804110, LOC107804118, LOC107804188, LOC107804245, LOC107804267, LOC107804373, LOC107804381, LOC107804398, LOC107804400, LOC107804448, LOC107804471,
LOC107804479, LOC107804545, LOC107804547, LOC107804558, LOC107804581, LOC107804647, LOC107804678, LOC107804771, LOC107804780, LOC107804817, LOC107804919, LOC107805069, LOC107805118, LOC107805133, LOC107805155, LOC107805238, LOC107805252, LOC107805280, LOC107805373, LOC107805401, LOC107805411, LOC107805475, LOC107805480, LOC107805509, LOC107805516,
LOC107805534, LOC107805650, LOC107805675, LOC107805683, LOC107805807, LOC107805841, LOC107805843, LOC107805891, LOC107805915, LOC107805930, LOC107805948, LOC107806059, LOC107806109, LOC107806194, LOC107806201, LOC107806212, LOC107806253, LOC107806396, LOC107806468, LOC107806488, LOC107806526, LOC107806607, LOC107806687, LOC107806708, LOC107806807,
LOC107806808, LOC107806828, LOC107806913, LOC107806917, LOC107806933, LOC107806988, LOC107806996, LOC107807001, LOC107807011, LOC107807055, LOC107807077, LOC107807142, LOC107807213, LOC107807273, LOC107807325, LOC107807335, LOC107807358, LOC107807362, LOC107807390, LOC107807412, LOC107807482, LOC107807520, LOC107807593, LOC107807617, LOC107807642,
LOC107807659, LOC107807742, LOC107807779, LOC107807800, LOC107807885, LOC107807957, LOC107807999, LOC107808065, LOC107808086, LOC107808097, LOC107808101, LOC107808126, LOC107808295, LOC107808319, LOC107808464, LOC107808516, LOC107808534, LOC107808543, LOC107808559, LOC107808564, LOC107808582, LOC107808587, LOC107808611, LOC107808659, LOC107808882,
LOC107808891, LOC107808908, LOC107808933, LOC107808951, LOC107809093, LOC107809169, LOC107809258, LOC107809286, LOC107809300, LOC107809384, LOC107809429, LOC107809446, LOC107809563, LOC107809608, LOC107809660, LOC107809732, LOC107809770, LOC107809779, LOC107809806, LOC107809825, LOC107809852, LOC107809857, LOC107809890, LOC107809927, LOC107809948,
LOC107809967, LOC107810003, LOC107810013, LOC107810087, LOC107810141, LOC107810212, LOC107810245, LOC107810325, LOC107810331, LOC107810338, LOC107810349, LOC107810384, LOC107810390, LOC107810459, LOC107810547, LOC107810567, LOC107810684, LOC107810698, LOC107810768, LOC107810805, LOC107810840, LOC107810841, LOC107810869, LOC107810903, LOC107810966,
LOC107810989, LOC107811003, LOC107811018, LOC107811040, LOC107811146, LOC107811176, LOC107811219, LOC107811305, LOC107811334, LOC107811511, LOC107811547, LOC107811567, LOC107811582, LOC107811591, LOC107811643, LOC107811646, LOC107811714, LOC107811722, LOC107811751, LOC107811759, LOC107811771, LOC107811879, LOC107811943, LOC107811961, LOC107811994,
LOC107812031, LOC107812125, LOC107812131, LOC107812145, LOC107812160, LOC107812183, LOC107812215, LOC107812220, LOC107812255, LOC107812266, LOC107812279, LOC107812308, LOC107812351, LOC107812375, LOC107812468, LOC107812511, LOC107812515, LOC107812532, LOC107812554, LOC107812568, LOC107812580, LOC107812598, LOC107812612, LOC107812624, LOC107812666,
LOC107812794, LOC107812797, LOC107812809, LOC107812884, LOC107812892, LOC107812942, LOC107812959, LOC107813022, LOC107813072, LOC107813074, LOC107813196, LOC107813231, LOC107813232, LOC107813275, LOC107813326, LOC107813365, LOC107813479, LOC107813482, LOC107813682, LOC107813698, LOC107813738, LOC107813753, LOC107813775, LOC107813786, LOC107813795,
LOC107814090, LOC107814108, LOC107814153, LOC107814171, LOC107814179, LOC107814258, LOC107814268, LOC107814421, LOC107814485, LOC107814533, LOC107814607, LOC107814610, LOC107814672, LOC107814677, LOC107814710, LOC107814762, LOC107814770, LOC107814871, LOC107814908, LOC107814921, LOC107815026, LOC107815060, LOC107815102, LOC107815133, LOC107815201,
LOC107815203, LOC107815219, LOC107815272, LOC107815313, LOC107815441, LOC107815443, LOC107815447, LOC107815454, LOC107815464, LOC107815514, LOC107815570, LOC107815740, LOC107815770, LOC107815887, LOC107815898, LOC107815905, LOC107815924, LOC107815975, LOC107815993, LOC107816009, LOC107816049, LOC107816072, LOC107816087, LOC107816260, LOC107816300,
LOC107816317, LOC107816365, LOC107816405, LOC107816449, LOC107816466, LOC107816483, LOC107816569, LOC107816571, LOC107816606, LOC107816613, LOC107816670, LOC107816693, LOC107816732, LOC107816743, LOC107816777, LOC107816779, LOC107816796, LOC107816808, LOC107816809, LOC107816839, LOC107816871, LOC107816918, LOC107816968, LOC107816986, LOC107817001,
LOC107817025, LOC107817107, LOC107817126, LOC107817143, LOC107817266, LOC107817349, LOC107817358, LOC107817507, LOC107817522, LOC107817554, LOC107817653, LOC107817729, LOC107817740, LOC107817813, LOC107817817, LOC107817858, LOC107817951, LOC107817972, LOC107817975, LOC107817977, LOC107817981, LOC107817983, LOC107818031, LOC107818058, LOC107818060,
LOC107818099, LOC107818111, LOC107818133, LOC107818251, LOC107818339, LOC107818341, LOC107818411, LOC107818452, LOC107818539, LOC107818574, LOC107818611, LOC107818668, LOC107818692, LOC107818751, LOC107818864, LOC107818953, LOC107818962, LOC107818974, LOC107819014, LOC107819041, LOC107819082, LOC107819151, LOC107819196, LOC107819211, LOC107819227,
LOC107819332, LOC107819419, LOC107819441, LOC107819476, LOC107819491, LOC107819527, LOC107819551, LOC107819581, LOC107819641, LOC107819693, LOC107819703, LOC107819729, LOC107819735, LOC107819784, LOC107819813, LOC107819824, LOC107819839, LOC107819854, LOC107819912, LOC107819923, LOC107819926, LOC107819971, LOC107820021, LOC107820052, LOC107820069,
LOC107820111, LOC107820117, LOC107820161, LOC107820177, LOC107820188, LOC107820196, LOC107820236, LOC107820313, LOC107820324, LOC107820325, LOC107820377, LOC107820401, LOC107820459, LOC107820531, LOC107820532, LOC107820666, LOC107820714, LOC107820773, LOC107820893, LOC107820924, LOC107820972, LOC107821010, LOC107821076, LOC107821085, LOC107821231,
LOC107821291, LOC107821300, LOC107821436, LOC107821558, LOC107821569, LOC107821571, LOC107821583, LOC107821615, LOC107821661, LOC107821699, LOC107821701, LOC107821728, LOC107821801, LOC107821839, LOC107821849, LOC107821966, LOC107821979, LOC107821994, LOC107821998, LOC107822007, LOC107822031, LOC107822137, LOC107822149, LOC107822209, LOC107822235,
LOC107822329, LOC107822363, LOC107822395, LOC107822480, LOC107822604, LOC107822607, LOC107822613, LOC107822616, LOC107822623, LOC107822680, LOC107822698, LOC107822736, LOC107822744, LOC107822753, LOC107822757, LOC107822803, LOC107822811, LOC107822814, LOC107822855, LOC107822872, LOC107822984, LOC107823002, LOC107823034, LOC107823096, LOC107823158,
LOC107823238, LOC107823362, LOC107823410, LOC107823421, LOC107823486, LOC107823510, LOC107823579, LOC107823630, LOC107823725, LOC107823739, LOC107823755, LOC107823775, LOC107823799, LOC107823866, LOC107823902, LOC107823936, LOC107823941, LOC107824071, LOC107824082, LOC107824192, LOC107824220, LOC107824245, LOC107824251, LOC107824365, LOC107824370,
LOC107824385, LOC107824424, LOC107824593, LOC107824617, LOC107824623, LOC107824724, LOC107824806, LOC107824828, LOC107824862, LOC107824885, LOC107824899, LOC107824910, LOC107824921, LOC107825026, LOC107825027, LOC107825044, LOC107825106, LOC107825133, LOC107825138, LOC107825155, LOC107825166, LOC107825309, LOC107825330, LOC107825393, LOC107825419,
LOC107825429, LOC107825475, LOC107825480, LOC107825483, LOC107825518, LOC107825524, LOC107825561, LOC107825565, LOC107825566, LOC107825616, LOC107825660, LOC107825698, LOC107825768, LOC107825805, LOC107825886, LOC107825930, LOC107825934, LOC107826016, LOC107826031, LOC107826040, LOC107826086, LOC107826101, LOC107826109, LOC107826119, LOC107826122,
LOC107826157, LOC107826186, LOC107826215, LOC107826323, LOC107826389, LOC107826445, LOC107826509, LOC107826537, LOC107826539, LOC107826556, LOC107826564, LOC107826614, LOC107826627, LOC107826655, LOC107826658, LOC107826742, LOC107826760, LOC107826774, LOC107826804, LOC107826920, LOC107826926, LOC107826948, LOC107826962, LOC107827017, LOC107827042,
LOC107827121, LOC107827186, LOC107827188, LOC107827205, LOC107827231, LOC107827245, LOC107827247, LOC107827266, LOC107827343, LOC107827401, LOC107827489, LOC107827494, LOC107827496, LOC107827502, LOC107827511, LOC107827557, LOC107827563, LOC107827646, LOC107827779, LOC107827786, LOC107827833, LOC107827908, LOC107827920, LOC107827966, LOC107827989,
LOC107828077, LOC107828094, LOC107828104, LOC107828160, LOC107828209, LOC107828215, LOC107828223, LOC107828342, LOC107828398, LOC107828399, LOC107828419, LOC107828458, LOC107828474, LOC107828476, LOC107828517, LOC107828544, LOC107828598, LOC107828613, LOC107828626, LOC107828653, LOC107828685, LOC107828701, LOC107828753, LOC107828867, LOC107828869,
LOC107828872, LOC107828883, LOC107828925, LOC107828932, LOC107828938, LOC107828957, LOC107829020, LOC107829037, LOC107829060, LOC107829061, LOC107829100, LOC107829266, LOC107829271, LOC107829303, LOC107829309, LOC107829439, LOC107829449, LOC107829556, LOC107829558, LOC107829603, LOC107829653, LOC107829654, LOC107829782, LOC107829810, LOC107829817,
LOC107829828, LOC107829851, LOC107829856, LOC107829860, LOC107829897, LOC107829935, LOC107829973, LOC107830007, LOC107830025, LOC107830047, LOC107830107, LOC107830134, LOC107830151, LOC107830174, LOC107830234, LOC107830254, LOC107830305, LOC107830323, LOC107830358, LOC107830384, LOC107830413, LOC107830453, LOC107830465, LOC107830468, LOC107830490,
LOC107830535, LOC107830638, LOC107830754, LOC107830755, LOC107830771, LOC107830870, LOC107830875, LOC107830888, LOC107831009, LOC107831044, LOC107831057, LOC107831068, LOC107831086, LOC107831140, LOC107831175, LOC107831262, LOC107831350, LOC107831408, LOC107831494, LOC107831531, LOC107831660, LOC107831734, LOC107831754, LOC107831803, LOC107832068,
LOC107832114, LOC107832161, LOC107832227, LOC107832269, LOC107832278, LOC107832356, LOC107832371, LOC107832411, LOC107832428, LOC107832462, LOC107832466, LOC107832542, LOC107832544, LOC107832583, LOC107832683, LOC107832773, orf105, orf115, orf159a, orf202, TRNAA-UGC, TRNAD-GUC, TRNAF-GAA, TRNAG-GCC, TRNAG-UCC,
TRNAH-GUG, TRNAI-AAU, TRNAK-UUU, TRNAL-AAG, TRNAL-UAG, TRNAM-CAU, TRNAP-UGG, TRNAR-UCU, TRNAS-AGA, TRNAT-AGU, TRNAV-CAC, trnG(gcc)
